Anaplerotic Reactions in Yersinia ruckeri Big Creek 74
Subsystem of EMBL GEMs Yersinia ruckeri Big Creek 74, a genome-scale metabolic model of Yersinia ruckeri Big Creek 74. It holds 8 reactions and 8 genes.
The model file names no subsystems; reactions are grouped by the subsystem or pathway that their identifiers have in BiGG, VMH, KEGG or MetaCyc, so a group may be only a fragment of its pathway.

1. Isocitrate lyase (ICL), EC 4.1.3.1
   Isocitrate -> Glyoxylate + Succinate  (cytosol)
   Genes: aceA

2. Malate synthase (MALS), EC 2.3.3.9
   Acetyl-CoA + Glyoxylate + H2O -> CoA + H+ + L-Malate  (cytosol)
   Genes: aceB

3. Malic enzyme (NAD) (ME1), EC 1.1.1.39
   L-Malate + NAD+ -> CO2 + NADH + Pyruvate  (cytosol)
   Genes: YR821_RS05930

4. Malic enzyme (NADP) (ME2), EC 1.1.1.40
   L-Malate + NADP+ -> CO2 + NADPH + Pyruvate  (cytosol)
   Genes: maeB

5. Inorganic diphosphatase (PPA), EC 3.6.1.1
   H2O + Diphosphate -> H+ + 2 Phosphate  (cytosol)
   Genes: ppa or surE

6. Inorganic triphosphatase (PPA2), EC 3.6.1.25
   H2O + Inorganic triphosphate -> H+ + Phosphate + Diphosphate  (cytosol)
   Genes: surE

7. Phosphoenolpyruvate carboxylase (PPC), EC 4.1.1.31
   CO2 + H2O + Phosphoenolpyruvate -> H+ + Oxaloacetate + Phosphate  (cytosol)
   Genes: ppc

8. Phosphoenolpyruvate carboxykinase (PPCK), EC 4.1.1.49
   ATP + Oxaloacetate -> ADP + CO2 + Phosphoenolpyruvate  (cytosol)
   Genes: WP_045844388.1

Genes: aceA, aceB, YR821_RS05930, maeB, ppa, surE, ppc, WP_045844388.1